PRPP Biosynthesis (SMP0434816)

Organism: Escherichia coli (strain 55989 / EAEC)
Category: Metabolite Pathway / Metabolic
Propagated by homology from SMP0000926

Summary:
The biosynthesis of phosphoribosyl pyrophosphate begins as a product of the pentose phosphate and D-ribose 5-phosphate interaction. When catalyzed with a phosphopentomutase, the product is a ribose 1-phosphate. Ribose 1-phosphate can interact spontaneously with ATP resulting in a release of hydrogen ion, ADP and a ribose 1,5-biphosphate. Ribose 1,5-biphosphate is then phosphorylated through a ribose 1,5-bisphosphokinase resulting in the release of ADP and phosphoribosyl pyrophosphate. Phosphoribosyl pyrophosphate will then participate in the purine nucleotides de novo biosynthesis pathway. Alternatively pentose phosphate and D-ribose 5-phosphate's interaction can be phosphorylated through an ATP driven ribose-phosphate diphosphokinase resulting in a release of a hydrogen ion, an AMP and a phosphoribosyl pyrophosphate which will again participate in the purine nucleotides de novo biosynthesis pathway.

Proteins:
Ribose 1,5-bisphosphate phosphokinase PhnN

Genes in the diagram:
gntX, yhfW, phnN

Compounds and other labels in the diagram:
Adenosine diphosphate; Adenosine monophosphate; Adenosine triphosphate; D-Ribose 5-phosphate; Hydrogen Ion; Magnesium; Phosphate; Phosphoribosyl pyrophosphate; Protein; Ribose 1,5-bisphosphate; Ribose 1-phosphate